# RNA processing > organelle machinery > post-transcriptional gene expression regulation > plastidial mRNA processing factor (PPR10)

Organism: Brachypodium distachyon
Source: MapMan bin assignment (PLAZA 5.0)

Genes assigned to this bin (2):
- Bradi1g22890
- LOC100844961 (pentatricopeptide repeat-containing protein At2g18940, chloroplastic)

Identifier: 16.11.5.3
Parent bin: RNA processing > organelle machinery > post-transcriptional gene expression regulation
